# Nicotinate and nicotinamide metabolism - Chimaeribacter arupi
KEGG pathway caru00760
Organism: Chimaeribacter arupi (Prokaryotes > Bacteria > Enterobacteria > Chimaeribacter)
Genes are placed on KEGG's reference pathway by orthology. The organism may not use every step.
Class: Metabolism > Metabolism of cofactors and vitamins

NAD biosynthesis, aspartate => quinolinate => NAD (module M00115, complete in this genome)
Step 1: L-Aspartate => Iminoaspartate. L-Aspartate + Oxygen <=> Iminoaspartate + Hydrogen peroxide (R00481, EC 1.4.3.16). Catalysed by L-aspartate oxidase: nadB (P0E69_04795).
Step 2: Iminoaspartate => Quinolinate. Quinolinate + 2 H2O + Orthophosphate <=> Iminoaspartate + Glycerone phosphate (R04292, EC 2.5.1.72). Catalysed by quinolinate synthase: nadA (P0E69_14060).
Step 3: Quinolinate => Nicotinate D-ribonucleotide. Nicotinate D-ribonucleotide + Diphosphate + CO2 <=> Quinolinate + 5-Phospho-alpha-D-ribose 1-diphosphate (R03348, EC 2.4.2.19). Catalysed by nicotinate-nucleotide pyrophosphorylase (carboxylating): nadC (P0E69_16535).
Step 4: Nicotinate D-ribonucleotide <=> Deamino-NAD+. ATP + Nicotinate D-ribonucleotide <=> Diphosphate + Deamino-NAD+ (R03005, EC 2.7.7.1, 2.7.7.18). Catalysed by nicotinate-nucleotide adenylyltransferase: nadD (P0E69_14520); HTH-type transcriptional regulator, transcriptional repressor of NAD biosynthesis genes: nadR (P0E69_17170).
Step 5: Deamino-NAD+ => NAD+. ATP + Deamino-NAD+ + Ammonia <=> AMP + Diphosphate + NAD+ (R00189, EC 6.3.1.5). Catalysed by NAD+ synthase: nadE (P0E69_09850).

Further reactions
  Succinate semialdehyde => Succinate. Succinate semialdehyde + NAD+ + H2O <=> Succinate + NADH + H+ (R00713, EC 1.2.1.16, 1.2.1.24). Catalysed by succinate-semialdehyde dehydrogenase / glutarate-semialdehyde dehydrogenase: P0E69_13820, P0E69_17875, P0E69_18140; succinate-semialdehyde dehydrogenase: sad (P0E69_22490).
  Succinate semialdehyde => Succinate. Succinate semialdehyde + NADP+ + H2O <=> Succinate + NADPH + H+ (R00714, EC 1.2.1.16, 1.2.1.79). Catalysed by succinate-semialdehyde dehydrogenase / glutarate-semialdehyde dehydrogenase: P0E69_13820, P0E69_17875, P0E69_18140; succinate-semialdehyde dehydrogenase: sad.
  Nicotinate D-ribonucleotide <=> Nicotinate. Nicotinate D-ribonucleotide + Diphosphate + ADP + Orthophosphate <=> Nicotinate + 5-Phospho-alpha-D-ribose 1-diphosphate + ATP + H2O + H+ (R01724, EC 6.3.4.21). Catalysed by nicotinate phosphoribosyltransferase: pncB (P0E69_12910).
  Nicotinate D-ribonucleotide => Nicotinate D-ribonucleoside. Nicotinate D-ribonucleotide + H2O <=> Nicotinate D-ribonucleoside + Orthophosphate (R03346, EC 3.1.3.5). Catalysed by 5'/3'-nucleotidase: surE (P0E69_16200); 5'-nucleotidase / UDP-sugar diphosphatase: ushA (P0E69_14865).
  Nicotinate D-ribonucleoside <=> Nicotinate. Nicotinate D-ribonucleoside + Orthophosphate <=> Nicotinate + alpha-D-Ribose 1-phosphate + H+ (R02295, EC 2.4.2.1). Catalysed by purine-nucleoside phosphorylase: xapA (P0E69_07575); purine-nucleoside phosphorylase: deoD (P0E69_17190).
  Deamino-NAD+ => Nicotinate D-ribonucleotide. Deamino-NAD+ + H2O <=> AMP + Nicotinate D-ribonucleotide (R03004, EC 3.6.1.22, 3.6.1.9). Catalysed by NAD+ diphosphatase: nudC (P0E69_18435); nucleoside triphosphate diphosphatase: mazG (P0E69_16290).
  Nicotinamide => Nicotinate. Nicotinamide + H2O <=> Nicotinate + Ammonia (R01268, EC 3.5.1.19). Catalysed by nicotinamidase/pyrazinamidase: pncA (P0E69_09925).
  NAD+ => Nicotinamide D-ribonucleotide. NAD+ + H2O <=> AMP + Nicotinamide D-ribonucleotide (R00103, EC 3.6.1.22, 3.6.1.9). Catalysed by NAD+ diphosphatase: nudC; nucleoside triphosphate diphosphatase: mazG.
  Nicotinamide D-ribonucleotide <=> NAD+. ATP + Nicotinamide D-ribonucleotide <=> Diphosphate + NAD+ (R00137, EC 2.7.7.1, 2.7.7.18). Catalysed by nicotinate-nucleotide adenylyltransferase: nadD; HTH-type transcriptional regulator, transcriptional repressor of NAD biosynthesis genes: nadR.
  NAD+ => NADP+. ATP + NAD+ <=> ADP + NADP+ (R00104, EC 2.7.1.23). Catalysed by NAD+ kinase: nadK (P0E69_04765).
  NAD+ <=> NADP+. NADPH + NAD+ <=> NADP+ + NADH (R00112, EC 1.6.1.1). Catalysed by NAD(P) transhydrogenase: sthA (P0E69_19240).
  NAD+ => Nicotinamide. NAD+ + Histone N6-acetyl-L-lysine + H2O <=> Nicotinamide + Histone-L-lysine + O-Acetyl-ADP-ribose + H+ (R10633, EC 2.3.1.286). Catalysed by NAD-dependent protein deacetylase/lipoamidase: cobB (P0E69_12220).
  NAD+ => Nicotinamide. NAD+ + Protein N6-acetyl-L-lysine + H2O <=> Nicotinamide + Protein lysine + O-Acetyl-ADP-ribose + H+ (R10634, EC 2.3.1.286). Catalysed by NAD-dependent protein deacetylase/lipoamidase: cobB.
  NAD+ <=> NADP+. NADPH + NAD+ + H+ <=> NADP+ + NADH + H+ (R13176, EC 7.1.1.1). Catalysed by proton-translocating NAD(P)+ transhydrogenase subunit alpha: pntA (P0E69_10075); proton-translocating NAD(P)+ transhydrogenase subunit beta: pntB (P0E69_10080).
  Nicotinamide D-ribonucleotide => Nicotinate D-ribonucleotide. Nicotinamide D-ribonucleotide + H2O <=> Nicotinate D-ribonucleotide + Ammonia (R02322, EC 3.5.1.42). Catalysed by nicotinamide-nucleotide amidase: pncC (P0E69_16170).
  Nicotinamide D-ribonucleotide => Nicotinamide-beta-riboside. Nicotinamide D-ribonucleotide + H2O <=> Nicotinamide-beta-riboside + Orthophosphate (R02323, EC 3.1.3.5). Catalysed by 5'/3'-nucleotidase: surE; 5'-nucleotidase / UDP-sugar diphosphatase: ushA.
  Nicotinamide-beta-riboside <=> Nicotinamide. Nicotinamide-beta-riboside + Orthophosphate <=> Nicotinamide + alpha-D-Ribose 1-phosphate (R02294, EC 2.4.2.1). Catalysed by purine-nucleoside phosphorylase: xapA; purine-nucleoside phosphorylase: deoD.
  Nicotinamide-beta-riboside => Nicotinamide D-ribonucleotide. ATP + Nicotinamide-beta-riboside <=> ADP + Nicotinamide D-ribonucleotide (R02324, EC 2.7.1.22). Catalysed by HTH-type transcriptional regulator, transcriptional repressor of NAD biosynthesis genes: nadR.

Modules complete in this genome
  NAD biosynthesis, aspartate => quinolinate => NAD (M00115)
